Lycopene biosynthesis in Ambrosia artemisiifolia

Class: Carotenoid biosynthesis. Proteins placed by automatic annotation (unreviewed entries).

Member: 15-cis-phytoene desaturase (EC 1.3.5.5). Genes: pds (A0A4P8PJ05)
  2 a plastoquinone + 15-cis-phytoene = 9,9',15-tri-cis-zeta-carotene + 2 a plastoquinol [RHEA:30287]
